# Polyketide sugar unit biosynthesis - Aeromonas sp. 2692-1
KEGG pathway aej00523
Organism: Aeromonas sp. 2692-1 (Prokaryotes > Bacteria > other Gammaproteobacteria > Aeromonas)
Derived from the reference map by orthology, which does not show that the pathway is active here.
Class: Metabolism > Metabolism of terpenoids and polyketides

dTDP-L-Rha biosynthesis, Glc-1P => dTDP-L-Rha (module M00793, partly present)
1. D-Glucose 1-phosphate => dTDP-glucose. dTTP + D-Glucose 1-phosphate <=> Diphosphate + dTDP-glucose (R02328, EC 2.7.7.24). Catalysed by glucose-1-phosphate thymidylyltransferase: rfbA (E5E97_19815).
2. dTDP-glucose => dTDP-4-oxo-6-deoxy-D-glucose. Reaction R06513. No gene is listed for this step.
3. dTDP-4-oxo-6-deoxy-D-glucose <=> dTDP-4-dehydro-beta-L-rhamnose (R06514, EC 5.1.3.13). Catalysed by dTDP-4-dehydrorhamnose 3,5-epimerase: rfbC (E5E97_19810).
4. dTDP-4-dehydro-beta-L-rhamnose => dTDP-L-rhamnose. dTDP-L-rhamnose + NADP+ <=> dTDP-4-dehydro-beta-L-rhamnose + NADPH + H+ (R02777, EC 1.1.1.133). Catalysed by dTDP-4-dehydrorhamnose reductase: rfbD (E5E97_19745).
